Organism: Salinivirga cyanobacteriivorans L21-Spi-D4, genome GCF_001443605.1 (Bacteroidota); 12 of 18 orthologous groups of one pathway present.

- GpsA, Glycerol-3-phosphate dehydrogenase (COG0240; EC 1.1.1.94): L21SP5_RS05650 (WP_237214955.1, 329 aa)
  (1) sn-glycerol 3-phosphate + NAD(+) = dihydroxyacetone phosphate + NADH + H(+). (2) sn-glycerol 3-phosphate + NADP(+) = dihydroxyacetone phosphate + NADPH + H(+)
- HMG1, Hydroxymethylglutaryl-CoA reductase (COG1257; EC 1.1.1.34): L21SP5_RS04260 (WP_057952060.1, 434 aa)
  (R)-mevalonate + 2 NADP(+) + CoA = (3S)-3-hydroxy-3-methylglutaryl-CoA + 2 NADPH + 2 H(+)
- ERG12, Mevalonate kinase (COG1577; EC 2.7.1.36): L21SP5_RS04245 (WP_057952057.1, 319 aa), L21SP5_RS04255 (WP_057952059.1, 306 aa)
  (R)-mevalonate + ATP = (R)-5-phosphomevalonate + ADP + H(+)
- MVD1, Mevalonate pyrophosphate decarboxylase (COG3407; EC 4.1.1.33): L21SP5_RS04250 (WP_157754552.1, 352 aa)
  (R)-5-diphosphomevalonate + ATP = isopentenyl diphosphate + ADP + CO2 + phosphate
- Idi, Isopentenyldiphosphate isomerase (COG1443; EC 5.3.3.2): L21SP5_RS16880 (WP_057954370.1, 171 aa), L21SP5_RS20010 (WP_057954845.1, 170 aa)
  isopentenyl diphosphate = dimethylallyl diphosphate
- Dxr, 1-deoxy-D-xylulose 5-phosphate reductoisomerase (COG0743; EC 1.1.1.267): L21SP5_RS11150 (WP_057953320.1, 385 aa)
  2-C-methyl-D-erythritol 4-phosphate + NADP(+) = 1-deoxy-D-xylulose 5-phosphate + NADPH + H(+)
- IspA, Geranylgeranyl pyrophosphate synthase (COG0142; EC 2.5.1.10): L21SP5_RS09870 (WP_057953086.1, 324 aa), L21SP5_RS10095 (WP_057953126.1, 324 aa)
  isopentenyl diphosphate + (2E)-geranyl diphosphate = (2E,6E)-farnesyl diphosphate + diphosphate
- IspD, 2-C-methyl-D-erythritol 4-phosphate cytidylyltransferase (COG1211; EC 2.7.7.60): L21SP5_RS11435 (WP_057953373.1, 230 aa)
  2-C-methyl-D-erythritol 4-phosphate + CTP + H(+) = 4-CDP-2-C-methyl-D-erythritol + diphosphate
- IspE, 4-diphosphocytidyl-2-C-methyl-D-erythritol 2-phosphate synthase (COG1947; EC 2.7.1.148): L21SP5_RS16485 (WP_057954300.1, 269 aa)
  4-CDP-2-C-methyl-D-erythritol + ATP = 4-CDP-2-C-methyl-D-erythritol 2-phosphate + ADP + H(+)
- IspF, 2-C-methyl-D-erythritol 2,4-cyclodiphosphate synthase (COG0245; EC 4.6.1.12): L21SP5_RS17495 (WP_057954476.1, 159 aa)
  4-CDP-2-C-methyl-D-erythritol 2-phosphate = 2-C-methyl-D-erythritol 2,4-cyclic diphosphate + CMP
- IspG, 4-hydroxy-3-methylbut-2-enyl diphosphate synthase IspG/GcpE (COG0821; EC 1.17.7.1;EC 1.17.7.3): L21SP5_RS08325 (WP_057952798.1, 638 aa)
  (2E)-4-hydroxy-3-methylbut-2-enyl diphosphate + 2 oxidized [2Fe-2S]-[ferredoxin] + H2O = 2-C-methyl-D-erythritol 2,4-cyclic diphosphate + 2 reduced [2Fe-2S]-[ferredoxin] + H(+); (2E)-4-hydroxy-3-methylbut-2-enyl diphosphate + oxidized [flavodoxin] + H2O + 2 H(+) = 2-C-methyl-D-erythritol 2,4-cyclic diphosphate + reduced [flavodoxin]
- IspH, 4-Hydroxy-3-methylbut-2-enyl diphosphate reductase IspH (COG0761; EC 1.17.7.4): L21SP5_RS08335 (WP_057952799.1, 286 aa)
  (1) isopentenyl diphosphate + 2 oxidized [2Fe-2S]-[ferredoxin] + H2O = (2E)-4-hydroxy-3-methylbut-2-enyl diphosphate + 2 reduced [2Fe-2S]-[ferredoxin] + 2 H(+). (2) dimethylallyl diphosphate + 2 oxidized [2Fe-2S]-[ferredoxin] + H2O = (2E)-4-hydroxy-3-methylbut-2-enyl diphosphate + 2 reduced [2Fe-2S]-[ferredoxin] + 2 H(+)
Not found in this genome: GlpA (COG0578), DAK1 (COG2376), GldA (COG0371), PksG (COG3425), ERG8 (COG3890), LldD (COG1304)

Pathway or system: Isoprenoid biosynthesis.
